MicroRNAs in cancer - Eptesicus fuscus (big brown bat)
KEGG pathway efus05206
Organism: Eptesicus fuscus (big brown bat) (Eukaryotes > Animals > Mammals > Chiroptera)
The steps and any description are KEGG's general ones. This genome's genes are matched to them by orthology.
Class: Human Diseases > Cancer: overview

MicroRNA (miRNA) is a cluster of small non-encoding RNA molecules of 21 - 23 nucleotides in length, which controls gene expression post-transcriptionally either via the degradation of target mRNAs or the inhibition of protein translation. Using high-throughput profiling, dysregulation of miRNAs has been widely observed in different stages of cancer. The upregulation (overexpression) of specific miRNAs could lead to the repression of tumor suppressor gene expression, and conversely the downregulation of specific miRNAs could result in an increase of oncogene expression; both these situations induce subsequent malignant effects on cell proliferation, differentiation, and apoptosis that lead to tumor growth and progress. The miRNA signatures of cancer observed in various studies differ significantly. These inconsistencies occur due to the differences in the study populations and methodologies used. This pathway map shows the summarized results from various studies in 9 cancers, each of which is presented in a review article.

[Interactions and regulation (reference wiring, genes placed by orthology)]
  MIR145 inhibits EGFR and IRS1.
  MIR18 group (MIR18, MIR20, MIR92C, MIR92B, MIR92A) inhibits PTEN.
  MIR221 inhibits CDKN1B.
  MIRLET7D group (MIRLET7D, MIRLET7F, MIRLET7C, MIRLET7E) inhibits KRAS, CDK6, CDC25A/CDC25B/CDC25C, HMGA2 and MIR107.
  MIR15 inhibits CCND1 group (CCND1, CCND2, CCNE1, CCNE2).
  MIR221 inhibits DDIT4 and BMF.
  MIR18 inhibits KRAS.
  MIR1-1/MIR1-2 inhibits HDAC4/HDAC5, FOXP1, PIM1 and MET.
  MIR34B/MIR34A inhibits MET.
  MIR221 inhibits PTEN.
  MIR29A/MIR29C/MIR29B inhibits DNMT3A.
  MIR133-1/MIR133-2 inhibits MCL1.
  MIR124-3/MIR124-1/MIR124-2 inhibits CDK6.
  MIR26A/MIR26C/MIR26B inhibits PTEN.
  MIR34B/MIR34A inhibits CDK6.
  MIR128A/MIR128B inhibits E2F3.
  MIR15 inhibits CCNE1/CCNE2.
  MIR7A/MIR7C/MIR7B inhibits EGFR and IRS2.
  MIR221 inhibits TIMP3.
  MIR141 inhibits TGFB2.
  MIR125B inhibits EGFR.
  MIRLET7D group inhibits STAT3, MYC, CASP3 and HRAS/KRAS/NRAS.
  MIR34B/MIR34A inhibits NOTCH1 group (NOTCH1, NOTCH2, NOTCH3, NOTCH4).
  MIR128A/MIR128B inhibits BMI1.
  MIRLET7D group inhibits IGF2BP1 and TRIM71.
  MIR99B/MIR99A inhibits FGFR3.
  MIR29A/MIR29C/MIR29B inhibits FGFR3 and PDGFRA.
  MIR20 inhibits E2F1, E2F2 and E2F3.
  MIR449 inhibits HDAC1/HDAC2/103293384 [HDAC1_2].
  MIR34B/MIR34A inhibits SIRT1.
  MIR30B inhibits ITGB3 and UBE2I/103287656 [UBE2I].
  MIR125B inhibits FGFR3 and KRAS.
  MIR145 inhibits FGFR3 and PRKCA/PRKCB/PRKCG.
  MIR7A/MIR7C/MIR7B inhibits PRKCA/PRKCB/PRKCG and SHC1.
  MIR15 inhibits BCL2, CCND1 and WNT3/WNT3A.
  MIR103A/MIR103B inhibits DICER1.
  MIR107 inhibits DICER1.
  MIR335 inhibits SOX4 and TNR group (TNR, TNN, TNC, TNXB).
  MIR20 inhibits CDKN1A.
  MIR125B inhibits ERBB2.
  MIR103A/MIR103B inhibits RPS6KA5, PRKCA/PRKCB/PRKCG and FGFR3.
  MIR30B inhibits PRKCA/PRKCB/PRKCG, PLCG1/PLCG2 and PDGFA.
  MIR30B inhibits TP53.
  MIR205 inhibits ZEB2, ERBB3 and 103305423 [PRKCE].
  MIR193B inhibits PLAU.
  MIR125B inhibits 103297403 [CDKN2A] and TP53.
  MIR125B inhibits BAK1.
  MIR7A/MIR7C/MIR7B inhibits ABCC1.
  MIR221 inhibits MDM2.

[Genes]
  WNT3 (103293168): proto-oncogene Wnt-3 [K00312]
  WNT3A (103295011): protein Wnt-3a [K00312]
  HMOX1 (103288912): heme oxygenase 1 [K00510; EC 1.14.14.18]
  DNMT1 (103301177): DNA (cytosine-5)-methyltransferase 1 [K00558; EC 2.1.1.37]
  PIK3CA (103286747): phosphatidylinositol 4,5-bisphosphate 3-kinase catalytic subunit alpha isoform [K00922; EC 2.7.1.153]
  PIK3CD (103295411): phosphatidylinositol 4,5-bisphosphate 3-kinase catalytic subunit delta isoform isoform X1 [K00922; EC 2.7.1.153]
  PIK3CB (103296140): phosphatidylinositol 4,5-bisphosphate 3-kinase catalytic subunit beta isoform isoform X1 [K00922; EC 2.7.1.153]
  PTEN (103296377): phosphatidylinositol 3,4,5-trisphosphate 3-phosphatase and dual-specificity protein phosphatase PTEN isoform X1 [K01110; EC 3.1.3.16, 3.1.3.48, 3.1.3.67]
  PLCG1 (103303954): 1-phosphatidylinositol 4,5-bisphosphate phosphodiesterase gamma-1 [K01116; EC 3.1.4.11]
  PLAU (103289457): urokinase-type plasminogen activator [K01348; EC 3.4.21.73]
  MMP9 (103301946): matrix metalloproteinase-9 [K01403; EC 3.4.24.35]
  GLS (103290639): glutaminase kidney isoform, mitochondrial isoform X1 [K01425; EC 3.5.1.2]
  GLS2 (103292435): glutaminase liver isoform, mitochondrial [K01425; EC 3.5.1.2]
  APC (103288721): adenomatous polyposis coli protein [K02085]
  APC2 (103294293): adenomatous polyposis coli protein 2 [K02085]
  CDK6 (103292850): cyclin-dependent kinase 6 isoform X1 [K02091; EC 2.7.11.22]
  BCL2 (103303728): apoptosis regulator Bcl-2 isoform X3 [K02161]
  CASP3 (103295435): caspase-3 isoform X1 [K02187; EC 3.4.22.56]
  FZD3 (103294343): frizzled-3 isoform X1 [K02329]
  MCL1 (103298971): induced myeloid leukemia cell differentiation protein Mcl-1 isoform X1 [K02539]
  NFKB1 (103299786): nuclear factor NF-kappa-B p105 subunit [K02580]
  NOTCH1 (103296130): Notch 1 [K02599]
  PIK3R3 (103294784): phosphatidylinositol 3-kinase regulatory subunit gamma [K02649]
  PIK3R2 (103299551): phosphatidylinositol 3-kinase regulatory subunit beta [K02649]
  PIK3R1 (103305161): phosphatidylinositol 3-kinase regulatory subunit alpha isoform X1 [K02649]
  PRKCA (103293119): protein kinase C alpha type isoform X1 [K02677; EC 2.7.11.13]
  HRAS (103302548): GTPase HRas isoform X1 [K02833]
  SOS2 (103283761): son of sevenless homolog 2 isoform X1 [K03099]
  SOS1 (103305666): son of sevenless homolog 1 [K03099]
  PDGFA (103299170): platelet-derived growth factor subunit A isoform X1 [K04359]
  EGFR (103294241): epidermal growth factor receptor [K04361; EC 2.7.10.1]
  PDGFRA (103284970): platelet-derived growth factor receptor alpha [K04363; EC 2.7.10.1]
  GRB2 (103298291): growth factor receptor-bound protein 2 isoform X1 [K04364]
  RAF1 (103295757): RAF proto-oncogene serine/threonine-protein kinase isoform X1 [K04366; EC 2.7.11.1]
  MAP2K1 (103283794): dual specificity mitogen-activated protein kinase kinase 1 isoform X2 [K04368; EC 2.7.12.2]
  MAP2K2 (103294231): dual specificity mitogen-activated protein kinase kinase 2 [K04369; EC 2.7.12.2]
  MAPK1 (103287001): mitogen-activated protein kinase 1 isoform X1 [K04371; EC 2.7.11.24]
  MAPK3 (103296283): mitogen-activated protein kinase 3 [K04371; EC 2.7.11.24]
  MYC (103292358): myc proto-oncogene protein [K04377]
  STMN1 (103291926): stathmin [K04381]
  CRKL (103286991): crk-like protein [K04438]
  CRK (103291758): adapter molecule crk isoform X1 [K04438]
  RPS6KA5 (103292278): ribosomal protein S6 kinase alpha-5 isoform X2 [K04445; EC 2.7.11.1]
  TP53 (103296897): cellular tumor antigen p53 isoform X2 [K04451]
  MAPK7 (103299365): mitogen-activated protein kinase 7 isoform X1 [K04464; EC 2.7.11.24]
  CREBBP (103286158): CREB-binding protein isoform X1 [K04498; EC 2.3.1.48]
  EP300 (103288832): histone acetyltransferase p300 isoform X1 [K04498; EC 2.3.1.48]
  CCND1 (103290903): G1/S-specific cyclin-D1 [K04503]
  103295254: transforming protein RhoA-like [K04513]
  RHOA (103298865): transforming protein RhoA [K04513]
  ROCK1 (103303158): rho-associated protein kinase 1 [K04514; EC 2.7.11.39]
  BMPR2 (103290608): bone morphogenetic protein receptor type-2 [K04671; EC 2.7.11.30]
  STAT3 (103293093): signal transducer and activator of transcription 3 isoform X1 [K04692]
  SOCS1 (103286112): suppressor of cytokine signaling 1 [K04694]
  PIM1 (103295567): serine/threonine-protein kinase pim-1 [K04702; EC 2.7.11.1]
  ERBB2 (103297187): receptor tyrosine-protein kinase erbB-2 isoform X1 [K05083; EC 2.7.10.1]
  ERBB3 (103292412): receptor tyrosine-protein kinase erbB-3 [K05084; EC 2.7.10.1]
  PDGFRB (103295746): platelet-derived growth factor receptor beta [K05089; EC 2.7.10.1]
  FGFR3 (103294577): fibroblast growth factor receptor 3 isoform X1 [K05094; EC 2.7.10.1]
  MET (103295948): hepatocyte growth factor receptor [K05099; EC 2.7.10.1]
  VEGFA (103296626): vascular endothelial growth factor A [K05448]
  EFNA5 (103288735): ephrin-A5 isoform X2 [K05462]
  EFNA2 (103294302): ephrin-A2 [K05462]
  EFNA1 (103298904): ephrin-A1 isoform X1 [K05462]
  EFNA3 (103298905): ephrin-A3 isoform X4 [K05462]
  EFNA4 (103298906): LOW QUALITY PROTEIN: ephrin-A4 [K05462]
  ABCB1 (103293153): ATP-dependent translocase ABCB1 [K05658; EC 7.6.2.2]
  ABCC1 (103286285): multidrug resistance-associated protein 1 [K05665; EC 7.6.2.3]
  PAK4 (103284333): serine/threonine-protein kinase PAK 4 [K05734; EC 2.7.11.1]
  RDX (103303067): radixin isoform X1 [K05762]
  PLCG2 (103284403): 1-phosphatidylinositol 4,5-bisphosphate phosphodiesterase gamma-2 [K05859; EC 3.1.4.11]
  CDC25B (103285639): M-phase inducer phosphatase 2 isoform X2 [K05866; EC 3.1.3.48]
  CDC25C (103289927): M-phase inducer phosphatase 3 isoform X1 [K05867; EC 3.1.3.48]
  103293384: LOW QUALITY PROTEIN: histone deacetylase 1-like [K06067; EC 3.5.1.98]
  HDAC1 (103300141): histone deacetylase 1 isoform X1 [K06067; EC 3.5.1.98]
  HDAC2 (103303280): histone deacetylase 2 [K06067; EC 3.5.1.98]
  TNR (103289983): tenascin-R [K06252]
  TNN (103290097): tenascin-N [K06252]
  TNC (103295667): tenascin isoform X2 [K06252]
  TNXB (103300518): tenascin-X [K06252]
  CD44 (103290879): CD44 antigen [K06256]
  SHC1 (103298913): SHC-transforming protein 1 isoform X1 [K06279]
  ITGA5 (103285371): integrin alpha-5 [K06484]
  ITGB3 (103293159): integrin beta-3 [K06493]
  ABL1 (103296016): tyrosine-protein kinase ABL1 isoform X1 [K06619; EC 2.7.10.2]
  E2F3 (103290149): transcription factor E2F3 [K06620]
  103297403: cyclin-dependent kinase inhibitor 2A [K06621]
  CDKN1B (103285100): cyclin-dependent kinase inhibitor 1B isoform X1 [K06624]
  CDKN1A (103295571): cyclin-dependent kinase inhibitor 1 [K06625]
  CCNE1 (103284864): G1/S-specific cyclin-E1 [K06626]
  CCNE2 (103292334): G1/S-specific cyclin-E2 isoform X2 [K06626]
  MDM2 (103292522): E3 ubiquitin-protein ligase Mdm2 isoform X1 [K06643; EC 2.3.2.27]
  CDC25A (103300851): M-phase inducer phosphatase 1 isoform X1 [K06645; EC 3.1.3.48]
  IRS2 (103288306): insulin receptor substrate 2 isoform X4 [K07187]
  MTOR (103295323): serine/threonine-protein kinase mTOR [K07203; EC 2.7.11.1]
  RPTOR (103298364): regulatory-associated protein of mTOR isoform X1 [K07204]
  IKBKB (103288179): inhibitor of nuclear factor kappa-B kinase subunit beta [K07209; EC 2.7.11.10]
  103305457: cytochrome P450 1B1 isoform X1 [K07410; EC 1.14.14.1]
  103285757: 1,25-dihydroxyvitamin D(3) 24-hydroxylase, mitochondrial [K07436; EC 1.14.15.16]
  VIM (103292588): vimentin [K07606]
  KRAS (103285154): GTPase KRas isoform X1 [K07827]
  NRAS (103291212): GTPase NRas [K07828]
  MMP16 (103301860): matrix metalloproteinase-16 (membrane-inserted) [K07996; EC 3.4.24.-]
  EZR (103297934): ezrin [K08007]
  DDIT4 (103289482): DNA damage-inducible transcript 4 protein [K08270]
  ST14 (103287173): suppressor of tumorigenicity 14 protein [K08670; EC 3.4.21.109]
  HMGA2 (103292506): high mobility group protein HMGI-C isoform X1 [K09283]
  HOXD10 (103283293): homrobox protein Hox-D10 [K09295]
  ZEB1 (103294002): zinc finger homeobox protein 1 [K09299]
  E2F2 (103292075): transcription factor E2F2 [K09389]
  RASSF1 (103298589): ras association domain-containing protein 1 isoform X1 [K09850]
  MDM4 (103297503): protein Mdm4 [K10127]
  SERPINB5 (103303699): serpin B5 isoform X1 [K10139]
  CCNG1 (103291578): cyclin-G1 [K10145]
  103302894: LOW QUALITY PROTEIN: cyclin-G1-like [K10145]
  TP63 (103295159): tumor protein p63 [K10149]
  CCND2 (103288032): G1/S-specific cyclin-D2 [K10151]
  TPM1 (103283835): tropomyosin alpha-1 chain isoform X5 [K10373]
  103287656: ubiquitin-conjugating enzyme E2 I [K10577]
  UBE2I (103290464): SUMO-conjugating enzyme UBC9 isoform X2 [K10577]
  BRCA1 (103293060): breast cancer type 1 susceptibility protein isoform X1 [K10605; EC 2.3.2.27]
  HDAC4 (103283239): histone deacetylase 4 [K11406; EC 3.5.1.98]
  HDAC5 (103293040): histone deacetylase 5 isoform X3 [K11406; EC 3.5.1.98]
  SIRT1 (103289525): NAD-dependent protein deacetylase sirtuin-1 isoform X2 [K11411; EC 2.3.1.286]
  EZH2 (103297250): histone-lysine N-methyltransferase EZH2 isoform X1 [K11430; EC 2.1.1.356]
  BMI1 (103292601): polycomb complex protein BMI-1 isoform X1 [K11459]
  DICER1 (103302511): LOW QUALITY PROTEIN: endoribonuclease Dicer [K11592; EC 3.1.26.-]
  PTGS2 (103290037): prostaglandin G/H synthase 2 [K11987; EC 1.14.99.1]
  TRIM71 (103297267): LOW QUALITY PROTEIN: E3 ubiquitin-protein ligase TRIM71 [K12035; EC 2.3.2.27]
  MARCKS (103284862): myristoylated alanine-rich C-kinase substrate [K12561]
  HNRNPK (103286502): heterogeneous nuclear ribonucleoprotein K isoform X1 [K12886]
  TGFB2 (103293466): transforming growth factor beta-2 proprotein [K13376]
  SLC7A1 (103301274): solute carrier family 7 (cationic amino acid transporter), member 1 [K13863]
  BAK1 (103303014): bcl-2 homologous antagonist/killer [K14021]
  SLC45A3 (103297492): solute carrier family 45, member 3 [K15379]
  IRS1 (103289256): insulin receptor substrate 1 [K16172]
  BCL2L11 (103302915): bcl-2-like protein 11 isoform X1 [K16341]
  THBS1 (103287300): thrombospondin-1 [K16857]
  PDCD4 (103288559): programmed cell death protein 4 [K16865]
  TIMP3 (103288916): metalloproteinase inhibitor 3 [K16866]
  MIR133-1 (104795473): microRNA 133 [K16970]
  MIR133-2 (104795536): microRNA 133 [K16970]
  MIR1-1 (104795537): microRNA 1 [K16972]
  MIR1-2 (104795572): microRNA 1 [K16972]
  MIR206 (104795570): microRNA 206 [K16973]
  MIR145 (104795532): microRNA 145 [K16974]
  MIR375 (104797193): microRNA 375 [K16976]
  MIRLET7D (104795455): microRNA let-7 [K16980]
  MIRLET7F (104795456): microRNA let-7 [K16980]
  MIRLET7C (104797138): microRNA let-7 [K16980]
  MIRLET7E (104797195): microRNA let-7 [K16980]
  MIR34B (104795377): microRNA 34 [K16982]
  MIR34A (104797159): microRNA 34 [K16982]
  MIR26A (104795408): microRNA 26 [K16984]
  MIR26C (104795449): microRNA 26 [K16984]
  MIR26B (104797167): microRNA 26 [K16984]
  MIR15 (104796543): microRNA 15 [K16986]
  MIR103A (104795452): microRNA 103 [K16989]
  MIR103B (104795502): microRNA 103 [K16989]
  MIR125B (104796249): microRNA 125 [K16993]
  MIR29A (104795571): microRNA 29 [K16995]
  MIR29C (104796250): microRNA 29 [K16995]
  MIR29B (104797192): microRNA 29 [K16995]
  MIR18 (104795443): microRNA 18 [K17003]
  MIR20 (104795442): microRNA 20 [K17006]
  MIR92C (104795444): microRNA 92 [K17008]
  MIR92B (104795559): microRNA 92 [K17008]
  MIR92A (104797150): microRNA 92 [K17008]
  MIR221 (104795587): microRNA 221 [K17010]
  MIR141 (104796532): microRNA 141 [K17018]
  MIR181D (104795539): microRNA 181 [K17025]
  MIR181E (104796251): microRNA 181 [K17025]
  MIR181C (104796537): microRNA 181 [K17025]
  MIR335 (104795484): microRNA 335 [K17033]
  MIR30B (104795584): microRNA 30 [K17110]
  MIR27B (104795382): microRNA 27 [K17112]
  MIR124-3 (104795569): microRNA 124 [K17126]
  MIR124-1 (104797181): microRNA 124 [K17126]
  MIR124-2 (104797196): microRNA 124 [K17126]
  MIR128A (104795397): microRNA 128 [K17130]
  MIR128B (104795448): microRNA 128 [K17130]
  MIR192 (104795557): microRNA 192 [K17131]
  MIR193B (104797173): microRNA 193 [K17148]
  MIR205 (104795555): microRNA 205 [K17150]
  MIR215 (104795399): microRNA 215 [K17167]
  MIR7A (104795556): microRNA 7 [K17365]
  MIR7C (104795579): microRNA 7 [K17365]
  MIR7B (104797152): microRNA 7 [K17365]
  MIR99B (104795578): microRNA 99 [K17367]
  MIR99A (104796518): microRNA 99 [K17367]
  MIR449 (104797175): microRNA 449 [K17377]
  SPRY2 (103288336): protein sprouty homolog 2 [K17383]
  PDGFB (103288853): platelet-derived growth factor subunit B isoform X2 [K17386]
  KIF23 (103283950): kinesin-like protein KIF23 [K17387]
  CDCA5 (103302068): sororin [K17390]
  IGF2BP1 (103297083): insulin-like growth factor 2 mRNA-binding protein 1 [K17391]
  MIR107 (104797141): microRNA 107 [K17396]
  DNMT3A (103305548): DNA (cytosine-5)-methyltransferase 3A [K17398; EC 2.1.1.37]
  ZFPM2 (103292287): zinc finger protein ZFPM2 [K17442]
  SHC4 (103287410): SHC-transforming protein 4 [K17449]
  E2F1 (103293372): transcription factor E2F1 [K17454]
  BMF (103287304): Bcl-2-modifying factor [K17460]
  RECK (103286433): reversion-inducing-cysteine-rich protein with kazal motifs [K17461]
  103305423: protein kinase C epsilon type isoform X1 [K18050; EC 2.7.11.13]
  PRKCB (103296210): protein kinase C beta type isoform X1 [K19662; EC 2.7.11.13]
  PRKCG (103303678): protein kinase C gamma type [K19663; EC 2.7.11.13]
  NOTCH2 (103291357): Notch 2 [K20994]
  NOTCH3 (103300913): Notch 3 [K20995]
  NOTCH4 (103300515): Notch 4 [K20996]
  FSCN1 (103299185): fascin [K23551]
  ZEB2 (103287820): zinc finger homeobox protein 2 [K23560]
  SOX4 (103290210): transcription factor SOX4 (SOX group C) [K23581]
  FOXP1 (103297448): forkhead box protein P1 [K23582]
